EMBL GEMs Tistrella mobilis KA081020 065, a genome-scale metabolic model of Tistrella mobilis KA081020 065: subsystems with one or two reactions
The model file names no subsystems; reactions are grouped by the subsystem or pathway that their identifiers have in BiGG, VMH, KEGG or MetaCyc, so a group may be only a fragment of its pathway.

- CoA + 3-Oxoadipyl-CoA -> Acetyl-CoA + Succinyl-CoA in the cytosol. 3-oxoadipyl-CoA thiolase (EC 2.3.1.174), encoded by K6J18_RS00565 [WP_014743673_1] or WP_014745600.1.
Subsystem: Benzoate degradation

- 4-Aminobutanal + H2O + NADP+ -> 4-Aminobutanoate + 2 H+ + NADPH in the cytosol. 4-Aminobutyraldehyde:NAD+ oxidoreductase (EC 1.2.1.3), encoded by exaC [WP_041605524_1].
Subsystem: Urea cycle and metabolism of amino groups

- N-Acetyl-D-glucosamine 6-phosphate <-> N-Acetyl-D-glucosamine 1-phosphate in the cytosol. Phosphoacetylglucosamine mutase (EC 5.4.2.3), no gene assigned.
Subsystem: Aminosugars metabolism

- (S)-2-Acetolactate + H+ -> CO2 + R Acetoin in the cytosol. Acetolactate decarboxylase (EC 4.1.1.5), no gene assigned.
Subsystem: Carbohydrate Metabolism

- DAMP + DATP <-> 2 DADP in the cytosol. Adenylate kinase (d form), encoded by WP_014746126.1.
Subsystem: Nucleotides

- 5-amino-1-(5-phospho-D-ribosyl)imidazole + ATP + CO2 + H2O -> 5-amino-1-(5-phospho-D-ribosyl)imidazole-4-carboxylate + ADP + 2 H+ + Phosphate in the cytosol. Phosphoribosylaminoimidazole carboxylase  ATP dependent, encoded by WP_014744354.1 and WP_014744355.1.
Subsystem: Purine metabolism (De novo)

- 2-Oxoglutarate + D-Alanine <-> D-Glutamate + Pyruvate in the cytosol. D-alanine transaminase (EC 2.6.1.21), no gene assigned.
Subsystem: Stickland Reaction

- Formaldehyde + H2O + NAD+ -> Formate + 2 H+ + NADH in the cytosol. Aldehyde dehydrogenase  formaldehyde  NAD (EC 1.2.1.46), encoded by WP_014744124.1 or WP_014747324.1 or WP_014752923.1.
Subsystem: Redox Metabolism

- 2-Demethylmenaquinone 8 + S-Adenosyl-L-methionine + H+ -> S-Adenosyl-L-homocysteine + Menaquinol 8 in the cytosol. S-adenosylmethione:2-demthylmenaquinone methyltransferase (menaquinone 8), encoded by WP_086015167.1.
Subsystem: Ubiquinone Biosynthesis

- Betaine aldehyde + H2O + NAD+ -> Glycine betaine + 2 H+ + NADH in the cytosol. Betaine-aldehyde dehydrogenase (EC 1.2.1.8), encoded by WP_014748047.1 or WP_014753163.1 or WP_041607891.1.
- NAD+ + Dihydrolipoyl carrier protein LarG -> H+ + NADH + Lipoyl carrier protein LarG in the cytosol. Dihydrolipoamide dehydrogenase, no gene assigned.
Subsystem: Glycine, serine and threonine metabolism

- Betaine aldehyde + H2O + NADP+ -> Glycine betaine + 2 H+ + NADPH in the cytosol. Betaine-aldehyde dehydrogenase (EC 1.2.1.8), encoded by WP_014748047.1 or WP_014753163.1 or WP_041607891.1.
- H2O + Choline sulfate -> Choline + H+ + Sulfate in the cytosol. CHOLINE-SULFATASE-RXN (EC 3.1.6.6), encoded by WP_014746738.1.
Subsystem: Alternate Carbon and Nitrogen source, Amines and Polyamines Metabolism

- H2O + Cellobiose -> 2 D-Glucose in the cytosol. Beta-glucosidase (EC 3.2.1.74), encoded by WP_014747457.1.
- H2O + Maltose -> 2 D-Glucose in the cytosol. Alpha glucosidase (EC 3.2.1.20), encoded by WP_014747295.1 or WP_014748235.1.
Subsystem: Starch and sucrose metabolism

- O2 + Catechol -> 2-Hydroxymuconate semialdehyde in the cytosol. Catechol 2 3 dioxygenase (EC 1.13.11.2), no gene assigned.
- H2O + 2-Hydroxymuconate semialdehyde -> Formate + 2 H+ + 2-Oxopent-4-enoate in the cytosol. 2 hydroxymuconic semi aldehyde (EC 3.7.1.9), encoded by K6J18_RS23640 [WP_014752874_1].
Subsystem: Aromatic Compounds Degradation, Toluene Pathway

- Choline + NAD+ -> Betaine aldehyde + H+ + NADH in the cytosol. Choline dehydrogenase (EC 1.1.1.1), encoded by K6J18_RS02580 [WP_014744066_1] or WP_014744290.1 or WP_014747515.1 or WP_014753279.1.
- L-Alanine + Reduced glutathione -> Cys-Gly + 5 L Glutamyl L alanine in the cytosol. G glutamyltransferase (EC 2.3.2.2), encoded by WP_014748305.1 or (WP_014747938.1 and WP_041606588.1).
Subsystem: Other Amino Acid Metabolism

- CTP + H+ + H2O -> Ammonium + UTP in the cytosol. DCTP deaminase (EC 3.5.4.13), encoded by dcd [WP_014744517_1].
- DUMP + H+ + 5,10-Methylenetetrahydrofolate + NADPH -> DTMP + NADP+ + 5,6,7,8-Tetrahydrofolate in the cytosol. Thymidylate synthase (FAD dependent) (EC 2.1.1.148), encoded by WP_014745963.1.
Subsystem: Pyrimidine metabolism

- H+ + NADH + 6,7-Dihydrobiopterin -> NAD+ + Tetrahydrobiopterin in the cytosol. 6,7-dihydropteridine reductase (EC 1.5.1.34), no gene assigned.
Subsystem: Tetrahydrobiopterin

- Formate + NAD+ -> CO2 + NADH in the cytosol. Formate dehydrogenase (EC 1.2.1.2), encoded by (WP_014743949.1 and WP_014744540.1) or (WP_014744537.1 and WP_014744538.1 and WP_014744539.1 and WP_014744541.1).
Subsystem: Methane metabolism

- FAD [cytosol] + D-Gluconate [periplasm] <-> FADH2 [cytosol] + 2-Dehydro-D-gluconate [periplasm]. GADktpp (EC 1.1.99.3), encoded by WP_014747868.1 and WP_014748364.1.
Subsystem: Glycolysis

- H2O + Xylan (4 backbone units, 1 glcur side chain) <-> D-Glucuronate + Xylotetraose in the cytosol. Alpha-glucuronidase, de-branching xylan, no gene assigned.
- 3 H2O + Xylotetraose <-> 4 D-Xylose in the cytosol. Exo-xylosidase, encoded by WP_014747457.1.
Subsystem: Xylan Metabolism

- Glycolate + O2 -> Glyoxylate + Hydrogen peroxide in the cytosol. Glycolate oxidase (EC 1.1.3.15), encoded by WP_014748077.1 and WP_014748078.1 and WP_014748079.1.
- Glyoxylate + H2O + NAD+ -> 2 H+ + NADH + Oxalate in the cytosol. Glyoxylate oxidase, encoded by WP_014744124.1 or exaC [WP_041605524_1].
Subsystem: Glyoxylate and dicarboxylate metabolism

- Glyoxylate + H+ + NADH -> Glycolate + NAD+ in the cytosol. Glycolate dehydrogenase (NAD) (EC 1.1.1.79), encoded by WP_014745849.1 or WP_014746473.1 or WP_014753030.1.
- Glyoxylate + H+ + NADPH -> Glycolate + NADP+ in the cytosol. Glycolate dehydrogenase (NADP) (EC 1.1.1.79), encoded by WP_014745849.1 or WP_014753030.1.
Subsystem: Glyoxylate Metabolism

- (R)-S-Lactoylglutathione <-> Reduced glutathione + Methylglyoxal in the cytosol. Glyoxalase I; Ni-dependent (EC 4.4.1.5), encoded by WP_014747473.1.
Subsystem: Calvin cycle/Pentose phosphate pathway

- 2 Reduced glutathione + Hydrogen peroxide -> Oxidized glutathione + 2 H2O in the cytosol. Glutathione peridoxase (EC 1.11.1.9), encoded by WP_014743923.1.
- ATP + 2 H2O + 5-Oxoproline -> ADP + L-Glutamate + H+ + Phosphate in the cytosol. 5-Oxoproline amidohydrolase (ATP-hydrolysing) (ir) (EC 3.5.2.9), encoded by WP_014747858.1 or WP_014747952.1.
Subsystem: Glutathione metabolism

- Hydroxymethylglutaryl CoA -> Acetoacetate + Acetyl-CoA in the cytosol. Hydroxymethylglutaryl-CoA lyase (EC 4.1.3.4), encoded by WP_014747365.1 or WP_041604960.1.
Subsystem: Terpenoid backbone biosynthesis

- Isocitrate + NAD+ <-> 2-Oxoglutarate + CO2 + NADH in the cytosol. Isocitrate dehydrogenase (NAD) (EC 1.1.1.41), encoded by WP_014746856.1.
Subsystem: Citrate cycle (TCA cycle)

- Potassium [cytosol] + H+ [extracellular space] -> H+ [cytosol] + Potassium [extracellular space]. Potassium transport out via proton antiport, encoded by WP_014745990.1 or WP_014745991.1 or WP_041606219.1.
- Nitrite [cytosol] -> Nitrite [extracellular space]. Nitrite transport, extracellular, encoded by WP_081598733.1.
Subsystem: Channel-type facilitator

- Menaquinol 8 + 2 Pyruvate + Dihydrolipoyl carrier protein LarG <-> 2 D-Lactate + Menaquinone 8 + Lipoyl carrier protein LarG in the cytosol. Lactate dehydrogenase, no gene assigned.
Subsystem: Anaplerotic Pathway

- D-Glucose 6-phosphate -> 1D-myo-Inositol 1-phosphate in the cytosol. Myo Inositol 1 phosphate synthase (EC 5.5.1.4), encoded by WP_014745533.1 or WP_014752822.1.
Subsystem: Inositol phosphate metabolism

- CoA + NAD+ + Propanal <-> H+ + NADH + Propanoyl-CoA in the cytosol. Methylmalonate-semialdehyde dehydrogenase (propanol) (EC 1.2.1.87), encoded by WP_014744891.1.
Subsystem: 1 2 Propanediol Catabolism

- CoA + Malonate semialdehyde + NAD+ -> Acetyl-CoA + CO2 + NADH in the cytosol. Methylmalonate-semialdehyde dehydrogenase (malonic semialdehyde) (EC 1.2.1.27), encoded by WP_014744891.1 or K6J18_RS04920 [WP_014747979_1].
Subsystem: Inositol Metabolism

- Maltoheptaose -> Maltooligosyltrehalose in the cytosol. MOTS, encoded by WP_014747187.1.
- H2O + Maltooligosyltrehalose -> Maltopentaose + Trehalose in the cytosol. MOTH, no gene assigned.
Subsystem: Sugar Metabolism

- H+ + Ammonia <-> Ammonium in the cytosol. Ammomnium proton dissociation, spontaneous (no gene).
Subsystem: Other

- ATP + H2O -> ADP + H+ + Phosphate in the cytosol. Nucleoside-triphosphatase (ATP) (EC 3.6.4.9), encoded by ftsH [WP_014744429_1] or dnaK [WP_014746989_1].
- ATP + H2O -> ADP + H+ + Phosphate in the cytosol. ATP maintenance requirement (EC 3.6.1.15, 3.6.1.3, 3.6.1.5), spontaneous (no gene).
Subsystem: Biomass and maintenance functions

- Nitrate + Reduced thioredoxin -> H2O + Nitrite + Oxidized thioredoxin in the cytosol. NTRARz, encoded by K6J18_RS16670 [WP_014746013_1].
Subsystem: Nitrite metabolism

- H+ + Pyruvate + Lipoamide -> CO2 + S-Acetyldihydrolipoamide in the cytosol. Pyruvate dehydrogenase (lipoamide) (EC 1.2.4.1), encoded by WP_014748491.1.
- CoA + S-Acetyldihydrolipoamide <-> Acetyl-CoA + Dihydrolipoamide in the cytosol. Pyruvate dehydrogenase (dihydrolipoamide) reversible (EC 2.3.1.12), no gene assigned.
Subsystem: Gluconeogenesis

- O2 + L-Phenylalanine + Tetrahydrobiopterin -> H2O + L-Tyrosine + 6,7-Dihydrobiopterin in the cytosol. L-Phenylalanine,tetrahydrobiopterin:oxygen oxidoreductase (4-hydroxylating) Phenylalanine, tyrosine and tryptophan biosynthesis EC:1.14.16.1, encoded by WP_014744176.1.
Subsystem: Homogentisate Pathway

- ATP + Diphosphate -> ADP + Inorganic triphosphate in the cytosol. Polyphosphate kinase, encoded by WP_014744476.1 or WP_014746832.1.
- ATP + Phosphate -> ADP + Diphosphate in the cytosol. Polyphosphate kinase, encoded by WP_014744476.1.
Subsystem: Respiration

- O2 + Pyridoxine -> Hydrogen peroxide + Pyridoxal in the cytosol. Pyridoxine oxidase (EC 1.4.3.5), encoded by WP_014744506.1 or WP_081599008.1.
Subsystem: Vitamin B6 metabolism

- Phosphoenolpyruvate [cytosol] + D-Sorbitol [extracellular space] -> Pyruvate [cytosol] + D-Sorbitol 6-phosphate [cytosol]. D-sorbitol transport via PEP:Pyr PTS, no gene assigned.
Subsystem: PEP-dependent transporter

- H+ [extracellular space] + D-Sorbitol [extracellular space] -> H+ [cytosol] + D-Sorbitol [cytosol]. D sorbitol transport in via proton symport, encoded by WP_014745584.1.
Subsystem: Secondary transporters

- Isochorismate + Succinic semialdehyde -> 2-Succinyl-6-hydroxy-2,4-cyclohexadiene-1-carboxylate + Pyruvate in the cytosol. SHCHCS, no gene assigned.
Subsystem: Cofactor Metabolism

- H2O + Sucrose 6-phosphate -> Phosphate + Sucrose in the cytosol. Sucrose-phosphate phosphatase (EC 3.1.3.24), encoded by WP_014748233.1.
Subsystem: Glycogen and sucrose metabolism

- H+ + NADPH + Succinyl-CoA <-> CoA + NADP+ + Succinic semialdehyde in the cytosol. Succinyl-coA reductase (NADPH) (EC 1.2.1.76), encoded by WP_014745818.1.
Subsystem: Oxidoreduction of electron transfer metabolites

- ATP [cytosol] + H2O [cytosol] + Succinate [extracellular space] -> ADP [cytosol] + H+ [cytosol] + Phosphate [cytosol] + Succinate [cytosol]. Succinate transport via ABC system, encoded by K6J18_RS00520 [WP_014743664_1].
Subsystem: SUCC transport

- Hydrogen peroxide + Reduced thioredoxin -> 2 H2O + Oxidized thioredoxin in the cytosol. Hydrogen peroxide reductase (thioredoxin) (EC 1.11.1.16), encoded by (WP_014746648.1 and bcp [WP_014748285_1]) or (trxA [WP_014746756_1] and bcp [WP_014748285_1]).
Subsystem: Cofactor and Prosthetic Group Metabolism

- ATP [cytosol] + H2O [cytosol] + L-Threonine [extracellular space] -> ADP [cytosol] + H+ [cytosol] + Phosphate [cytosol] + L-Threonine [cytosol]. L-threonine transport via ABC system, encoded by (K6J18_RS01480 [WP_014743847_1] and WP_014745653.1 and WP_014746577.1 and WP_014746607.1 and K6J18_RS19515 [WP_041606622_1]) or (WP_014745563.1 and K6J18_RS07810 [WP_014745565_1] and WP_014746610.1 and WP_014748368.1 and WP_041604809.1).
Subsystem: ATP-driven transport

- H2O + Thiamin -> 4-Amino-5-hydroxymethyl-2-methylpyrimidine + 4-Methyl-5-(2-hydroxyethyl)-thiazole + H+ in the cytosol. Thiaminase (EC 3.5.99.2), encoded by WP_014748186.1.
Subsystem: Thiamine metabolism

- 2-Oxoglutarate + L-Tryptophan <-> L-Glutamate + Indolepyruvate in the cytosol. Tryptophan transaminase (EC 2.6.1.27), encoded by WP_014746871.1 or WP_014748072.1 or WP_014753141.1 or WP_041607586.1 or WP_081599076.1.
Subsystem: Tryptophan metabolism

- 2 H+ + H2O + Urea -> CO2 + 2 Ammonium in the cytosol. Urease (EC 3.5.1.5), encoded by (K6J18_RS09400 [WP_014745245_1] and WP_014745247.1 and WP_041605781.1) or (WP_014745244.1 and K6J18_RS09400 [WP_014745245_1] and WP_014745247.1 and WP_014745248.1 and WP_014745249.1 and WP_041605781.1 and WP_051045334.1).
Subsystem: UREA CYCLE

- ATP [cytosol] + H2O [cytosol] + Urea [periplasm] -> ADP [cytosol] + H+ [cytosol] + Phosphate [cytosol] + Urea [cytosol]. Urea transport via ABC system (periplasm), encoded by WP_014744014.1 and WP_014745242.1 and WP_014748350.1 and WP_014753234.1 and WP_041607532.1.
Subsystem: Transport, ABC system